Organism: Glycine max
Source: MapMan bin assignment (MapMan store resource 533)

Biosynthesis (30):
- LOC100775204 (protein MANNAN SYNTHESIS-RELATED)
- LOC100778769 (galactomannan galactosyltransferase 1)
- LOC100778982 (cellulose synthase-like protein D4)
- LOC100782286 (galactomannan galactosyltransferase 1)
- LOC100782380 (glucomannan 4-beta-mannosyltransferase 9)
- LOC100782772 (glucomannan 4-beta-mannosyltransferase 9)
- LOC100785722 (cellulose synthase-like protein D1)
- LOC100785985 (cellulose synthase-like protein D3)
- LOC100786644 (cellulose synthase-like protein D2)
- LOC100788761 (glucomannan 4-beta-mannosyltransferase 2)
- LOC100789772 (protein MANNAN SYNTHESIS-RELATED 1)
- LOC100791645 (glucomannan 4-beta-mannosyltransferase 2)
- LOC100792604 (cellulose synthase-like protein D2)
- LOC100796175 (glucomannan 4-beta-mannosyltransferase 1)
- LOC100797453 (probable glucomannan 4-beta-mannosyltransferase 9)
- LOC100797597 (cellulose synthase-like protein D5)
- LOC100802752 (glucomannan 4-beta-mannosyltransferase 2)
- LOC100804687 (cellulose synthase-like protein D5)
- LOC100807062 (protein MANNAN SYNTHESIS-RELATED 1)
- LOC100807607 (cellulose synthase-like protein D4)
- LOC100807616 (protein MANNAN SYNTHESIS-RELATED 1)
- LOC100808118 (glucomannan 4-beta-mannosyltransferase 9)
- LOC100810016 (glucomannan 4-beta-mannosyltransferase 9)
- LOC100813879 (DUF246 domain-containing protein At1g04910-like)
- LOC100813900 (cellulose synthase-like protein D2)
- LOC100813901 (cellulose synthase-like protein D3)
- LOC100814280 (glucomannan 4-beta-mannosyltransferase 9)
- LOC100817298 (glucomannan 4-beta-mannosyltransferase 1)
- LOC100818659 (O-fucosyltransferase family protein)
- LOC100820190 (galactomannan galactosyltransferase 1)

Modification and degradation (27):
- glyma.10g122000
- LOC100305942 (PMR5N/PC-Estrase domain-containing protein)
- LOC100778515 (mannan endo-1,4-beta-mannosidase 5)
- LOC100778581 (protein trichome birefringence-like 23)
- LOC100779118 (protein trichome birefringence-like 23)
- LOC100783510 (mannan endo-1,4-beta-mannosidase 2)
- LOC100784013 (mannan endo-1,4-beta-mannosidase 7)
- LOC100787923 (mannan endo-1,4-beta-mannosidase 4)
- LOC100788081 (mannan endo-1,4-beta-mannosidase 4)
- LOC100789254 (mannan endo-1,4-beta-mannosidase 6)
- LOC100791612 (mannan endo-1,4-beta-mannosidase 4)
- LOC100792073 (mannan endo-1,4-beta-mannosidase 7)
- LOC100794126 (mannan endo-1,4-beta-mannosidase 7)
- LOC100794524 (protein trichome birefringence-like 25)
- LOC100795653 (protein trichome birefringence-like 25)
- LOC100799790 (mannan endo-1,4-beta-mannosidase 7)
- LOC100800908 (mannan endo-1,4-beta-mannosidase 5)
- LOC100801139 (mannan endo-1,4-beta-mannosidase 6)
- LOC100805357 (mannan endo-1,4-beta-mannosidase 6)
- LOC100805627 (mannan endo-1,4-beta-mannosidase 2)
- LOC100806003 (mannan endo-1,4-beta-mannosidase 2)
- LOC100811461 (mannan endo-1,4-beta-mannosidase 2)
- LOC100811794 (mannan endo-1,4-beta-mannosidase 6)
- LOC100814337 (mannan endo-1,4-beta-mannosidase 7-like)
- LOC100816814 (protein trichome birefringence-like 24)
- LOC100817974 (mannan endo-1,4-beta-mannosidase 7)
- LOC778029 (endo-1,4-beta-mannanase)

MapMan bin: Cell wall organisation > hemicellulose > heteromannan
Identifier: 21.2.3
Parent bin: Cell wall organisation > hemicellulose
Child terms with annotated genes: Cell wall organisation > hemicellulose > heteromannan > biosynthesis (30); Cell wall organisation > hemicellulose > heteromannan > modification and degradation (27)
